FAD biosynthesis in Carlito syrichta

Class: Cofactor biosynthesis. Proteins placed by automatic annotation (unreviewed entries).

Sub-pathway: FAD from FMN
Step 1 of 1: FAD synthase (EC 2.7.7.2). Genes: FLAD1 (A0A1U7T1H8)
  FMN + ATP + H(+) = FAD + diphosphate [RHEA:17237]
